Organism: Paramuribaculum intestinale DSM 100764, genome GCF_030759015.1 (Bacteroidota); 9 of 18 orthologous groups of one pathway present.

- GpsA, Glycerol-3-phosphate dehydrogenase (COG0240; EC 1.1.1.94): NF347_RS13135 (WP_107035962.1, 331 aa)
  (1) sn-glycerol 3-phosphate + NAD(+) = dihydroxyacetone phosphate + NADH + H(+). (2) sn-glycerol 3-phosphate + NADP(+) = dihydroxyacetone phosphate + NADPH + H(+)
- Idi, Isopentenyldiphosphate isomerase (COG1443; EC 5.3.3.2): NF347_RS04385 (WP_107681691.1, 171 aa)
  isopentenyl diphosphate = dimethylallyl diphosphate
- Dxr, 1-deoxy-D-xylulose 5-phosphate reductoisomerase (COG0743; EC 1.1.1.267): NF347_RS05015 (WP_107681513.1, 388 aa)
  2-C-methyl-D-erythritol 4-phosphate + NADP(+) = 1-deoxy-D-xylulose 5-phosphate + NADPH + H(+)
- IspA, Geranylgeranyl pyrophosphate synthase (COG0142; EC 2.5.1.10): NF347_RS10015 (WP_107035923.1, 322 aa), NF347_RS13535 (WP_107681724.1, 327 aa)
  isopentenyl diphosphate + (2E)-geranyl diphosphate = (2E,6E)-farnesyl diphosphate + diphosphate
- IspD, 2-C-methyl-D-erythritol 4-phosphate cytidylyltransferase (COG1211; EC 2.7.7.60): NF347_RS06050 (WP_107034850.1, 227 aa)
  2-C-methyl-D-erythritol 4-phosphate + CTP + H(+) = 4-CDP-2-C-methyl-D-erythritol + diphosphate
- IspE, 4-diphosphocytidyl-2-C-methyl-D-erythritol 2-phosphate synthase (COG1947; EC 2.7.1.148): NF347_RS06190 (WP_107034916.1, 274 aa)
  4-CDP-2-C-methyl-D-erythritol + ATP = 4-CDP-2-C-methyl-D-erythritol 2-phosphate + ADP + H(+)
- IspF, 2-C-methyl-D-erythritol 2,4-cyclodiphosphate synthase (COG0245; EC 4.6.1.12): NF347_RS09240 (WP_205961080.1, 162 aa)
  4-CDP-2-C-methyl-D-erythritol 2-phosphate = 2-C-methyl-D-erythritol 2,4-cyclic diphosphate + CMP
- IspG, 4-hydroxy-3-methylbut-2-enyl diphosphate synthase IspG/GcpE (COG0821; EC 1.17.7.1;EC 1.17.7.3): NF347_RS07510 (WP_123542433.1, 559 aa)
  (2E)-4-hydroxy-3-methylbut-2-enyl diphosphate + 2 oxidized [2Fe-2S]-[ferredoxin] + H2O = 2-C-methyl-D-erythritol 2,4-cyclic diphosphate + 2 reduced [2Fe-2S]-[ferredoxin] + H(+); (2E)-4-hydroxy-3-methylbut-2-enyl diphosphate + oxidized [flavodoxin] + H2O + 2 H(+) = 2-C-methyl-D-erythritol 2,4-cyclic diphosphate + reduced [flavodoxin]
- IspH, 4-Hydroxy-3-methylbut-2-enyl diphosphate reductase IspH (COG0761; EC 1.17.7.4): NF347_RS09975 (WP_107035931.1, 289 aa)
  (1) isopentenyl diphosphate + 2 oxidized [2Fe-2S]-[ferredoxin] + H2O = (2E)-4-hydroxy-3-methylbut-2-enyl diphosphate + 2 reduced [2Fe-2S]-[ferredoxin] + 2 H(+). (2) dimethylallyl diphosphate + 2 oxidized [2Fe-2S]-[ferredoxin] + H2O = (2E)-4-hydroxy-3-methylbut-2-enyl diphosphate + 2 reduced [2Fe-2S]-[ferredoxin] + 2 H(+)
Not found in this genome: GlpA (COG0578), DAK1 (COG2376), GldA (COG0371), PksG (COG3425), HMG1 (COG1257), ERG12 (COG1577), ERG8 (COG3890), MVD1 (COG3407), LldD (COG1304)

Pathway or system: Isoprenoid biosynthesis.
